Organism: Gymnopus androsaceus JB14. Proteins placed by automatic annotation (unreviewed entries).

Other members. Genes: BT96DRAFT_960223 (A0A6A4GRD3), BT96DRAFT_966001 (A0A6A4HNL2)

Pathway: pyridoxal 5'-phosphate salvage (cofactor metabolism) in Gymnopus androsaceus JB14.
